Organism: Oryza punctata
Source: OpunctataCyc enzyme list, placed on PMN pathways by enzyme name (computationally predicted pathway/genome database)
The source copy stores no step order; order and directions below are inferred from shared metabolites.

Reactions in order:
1. GDP-β-L-gulose <=> GDP-α-D-mannose (EC 5.1.3)
   no enzyme is linked to this step in the database
2. GDP-α-D-mannose <=> GDP-β-L-galactose (EC 5.1.3.18)
   enzyme: GDP-D-mannose:GDP-L-gulose epimerase, encoded by OPUNC10G08740, OPUNC11G15140

Genes (2): OPUNC10G08740, OPUNC11G15140

This is the pathway GDP-L-galactose biosynthesis

Identifier: PWY-5115
Pathway class: GDP-sugar Biosynthesis
Linked pathways: GDP-α-D-mannose -> GDP-mannose biosynthesis; GDP-β-L-galactose -> L-ascorbate biosynthesis I (L-galactose pathway)
Evidence in the reference record: computational

Summary (from the reference record of this pathway):
General Information: GDP-L-galactose is a nucleotide-sugar that is used as biosynthetic precursor of L-galactosyl residues in polysaccharides and oligosaccharides in plants [PMID 15134748, 14991405]. The L-galactosyl residues of cell wall polysaccharides, as well as those of glycoproteins only represent relatively minor components of those compounds, which helps explain the relative scarcity of information available concerning their biosynthesis. Importantly, GDP-L-galactose is also used in L-ascorbate biosynthesis I (L-galactose pathway) in plants. Enzymatic steps: The key enzyme for the conversion of GDP-D-mannose to GDP-L-galactose is the bifunctional GDP-D-mannose 3",5"-epimerase (GME) which catalyzes the reversible, dual epimerization of GDP-D-mannose into both GDP-L-galactose and GDP-L-gulose [PMID 12954627, 16413588].
